Pathway: Longevity regulating pathway - multiple species - Branchiostoma belcheri (Belcher's lancelet)
KEGG pathway bbel04213
Organism: Branchiostoma belcheri (Belcher's lancelet) (Eukaryotes > Animals > other Chordates > Cephalochordates)
The steps and any description are KEGG's general ones. This genome's genes are matched to them by orthology.
Class: Organismal Systems > Aging

[Interactions and regulation (reference wiring, genes placed by orthology)]
109465793 [IRS2] activates 109479966 [PIK3CA_B_D]/109480004 [PIK3CA_B_D]/109475961 [PIK3R1_2_3].
109479966 [PIK3CA_B_D]/109480004 [PIK3CA_B_D]/109475961 [PIK3R1_2_3] activates Phosphatidylinositol-3,4,5-trisphosphate.
Phosphatidylinositol-3,4,5-trisphosphate activates 109465749 [AKT].
109465749 [AKT] activates 109481983 [ADCY2] group (109481983 [ADCY2], 109476282 [ADCY3], 109488308 [ADCY5], 109476272 [ADCY8], 109470759 [ADCY9]).
109465749 [AKT] inhibits 109481116 [FOXO3] by phosphorylation.
109465749 [AKT] activates 109479983 [MTOR]/109471238 [RAPTOR] by phosphorylation.
109465749 [AKT] indirectly activates 109476113 [PRKAA]/109465752 [PRKAB]/109461813 [PRKAG].
109481983 [ADCY2] group activates 3',5'-Cyclic AMP.
3',5'-Cyclic AMP activates 109483558 [PKA].
109483558 [PKA] inhibits 109481116 [FOXO3] by phosphorylation.
109481116 [FOXO3] induces expression of 109480249 [katE] and 109488116 [ATG5].
109476113 [PRKAA]/109465752 [PRKAB]/109461813 [PRKAG] inhibits 109479983 [MTOR]/109471238 [RAPTOR].
109479983 [MTOR]/109471238 [RAPTOR] activates 109462865 [RPS6KB] by phosphorylation.
109481866 [KRAS]/109484196 [KRAS] activates 109479966 [PIK3CA_B_D]/109480004 [PIK3CA_B_D]/109475961 [PIK3R1_2_3].
109481116 [FOXO3] induces expression of 109464647 [SOD1] and 109464066 [HSPA1_6_8]/109480383 [HSPA1_6_8]/109482766 [HSPA1_6_8].
109479983 [MTOR]/109471238 [RAPTOR] inhibits 109481423 [EIF4EBP2].
109481423 [EIF4EBP2] induces expression of 109464647 [SOD1] and 109464066 [HSPA1_6_8]/109480383 [HSPA1_6_8]/109482766 [HSPA1_6_8].
109485494 [SIRT1] activates 109481116 [FOXO3].
109480889 [HDAC1_2] indirectly inhibits 109485494 [SIRT1].
109479966 [PIK3CA_B_D]/109480004 [PIK3CA_B_D] activates Phosphatidylinositol-3,4,5-trisphosphate.
109462865 [RPS6KB] inhibits 109468169 [FOXA2].
109468169 [FOXA2] induces expression of 109480249 [katE].

[Genes]
109479966: LOW QUALITY PROTEIN: phosphatidylinositol 4,5-bisphosphate 3-kinase catalytic subunit alpha isoform-like [K00922; EC 2.7.1.153]
109480004: phosphatidylinositol 4,5-bisphosphate 3-kinase catalytic subunit delta isoform-like [K00922; EC 2.7.1.153]
109475961: LOW QUALITY PROTEIN: phosphatidylinositol 3-kinase regulatory subunit alpha-like [K02649]
109464066: heat shock cognate 71 kDa protein isoform X1 [K03283]
109480383: heat shock 70 kDa protein 1B-like [K03283]
109482766: heat shock 70 kDa protein-like [K03283]
109470580: ATP-dependent Clp protease ATP-binding subunit ClpB [K03695]
109480249: catalase-like [K03781; EC 1.11.1.6]
109483558: cAMP-dependent protein kinase catalytic subunit alpha isoform X1 [K04345; EC 2.7.11.11]
109465749: RAC-gamma serine\/threonine-protein kinase-like [K04456; EC 2.7.11.1]
109464647: superoxide dismutase [Cu-Zn]-like [K04565; EC 1.15.1.1]
109462865: ribosomal protein S6 kinase beta-1-like [K04688; EC 2.7.11.1]
109480889: histone deacetylase 1-like isoform X1 [K06067; EC 3.5.1.98]
109465793: insulin receptor substrate 2 [K07187]
109476113: 5'-AMP-activated protein kinase catalytic subunit alpha-2-like isoform X1 [K07198; EC 2.7.11.31]
109465752: 5'-AMP-activated protein kinase subunit beta-2-like [K07199]
109461813: 5'-AMP-activated protein kinase, regulatory gamma subunit [K07200]
109479983: serine\/threonine-protein kinase mTOR-like [K07203; EC 2.7.11.1]
109471238: regulatory-associated protein of mTOR-like [K07204]
109481866: GTPase HRas-like isoform X1 [K07827]
109484196: GTPase HRas [K07827]
109468169: hepatocyte nuclear factor 3-beta-like [K08035]
109481983: adenylate cyclase 2 [K08042; EC 4.6.1.1]
109476282: adenylate cyclase 3 [K08043; EC 4.6.1.1]
109488308: adenylate cyclase 5 [K08045; EC 4.6.1.1]
109476272: adenylate cyclase 8 [K08048; EC 4.6.1.1]
109470759: adenylate cyclase 9 [K08049; EC 4.6.1.1]
109488116: autophagy protein 5-like isoform X1 [K08339]
109481116: forkhead box protein O4-like [K09408]
109485494: NAD-dependent protein deacetylase sirtuin-1-like [K11411; EC 2.3.1.286]
109481423: eukaryotic translation initiation factor 4E binding protein 2 [K18644]
